Cytoskeleton organisation > microtubular network > microtubule Tubulin heterodimer formation > Augmin gamma-Tubulin Ring Complex recruiting complex > accessory component GIP1
Oryza sativa ssp. japonica, MapMan bin assignment (PLAZA 5.0)

Identifier: 20.1.2.2.10
Parent bin: Cytoskeleton organisation > microtubular network > microtubule Tubulin heterodimer formation > Augmin gamma-Tubulin Ring Complex recruiting complex

Genes assigned to this bin (5):
LOC107277991, LOC4334622, Os03g0435800, Os11g0362633, Os11g0368172
